AGORA2 Bacillus subtilis subsp spizizenii ATCC 6633: Citric acid cycle
Organism: Bacillus subtilis subsp spizizenii ATCC 6633
18 reactions and 19 genes.

1. aconitase (half-reaction A, Citrate hydro-lyase), EC 4.2.1.3
   Citrate ⇌ cis-Aconitate + H2O  (cytosol)
   Genes: BSU6633_RS12195 and BSU6633_RS12195
   MetaNetX MNXR443

2. aconitase (half-reaction B, Isocitrate hydro-lyase), EC 4.2.1.3
   cis-Aconitate + H2O ⇌ Isocitrate  (cytosol)
   Genes: BSU6633_RS12195 and BSU6633_RS12195
   MetaNetX MNXR30609

3. isocitrate dehydrogenase NAD irreversible
   Isocitrate + NAD+ → 2-Oxoglutarate + CO2 + NADH  (cytosol)

4. 2-oxoglutarate dehydrogenase, EC 1.2.4.2
   2-Oxoglutarate + H+ + Thiamine diphosphate → 3-Carboxy-1-hydroxypropyl-ThPP + CO2  (cytosol)
   Genes: 703612.3.1020_11.peg or 703612.3.1021_12.peg
   MetaNetX MNXR70375

5. 3-Carboxy-1-hydroxypropyl-ThPP:lipoamide, EC 1.2.4.2
   3-Carboxy-1-hydroxypropyl-ThPP + lipoamide ⇌ S-Succinyldihydrolipoamide + Thiamine diphosphate  (cytosol)
   Genes: 703612.3.1020_11.peg or 703612.3.1021_12.peg
   MetaNetX MNXR79613

6. Isocitrate Dehydrogenase (NADP), EC 1.1.1.42
   Isocitrate + NADP+ → 2-Oxoglutarate + CO2 + NADPH  (cytosol)
   Genes: 703612.3.2646_7.peg

7. Citrate Lyase, EC 4.1.3.6
   Citrate → Acetate + Oxaloacetate  (cytosol)
   Rhea 10763; KEGG R00362; MetaNetX MNXR96731

8. Malate Dehydrogenase, EC 1.1.1.299, 1.1.1.37
   L-malate + NAD+ ⇌ H+ + NADH + Oxaloacetate  (cytosol)
   Genes: 703612.3.2647_38.peg
   Rhea 21435; KEGG R00342; MetaNetX MNXR101439

9. Oxaloacetate synthase, reversible, EC 2.3.3.1, 2.3.3.3, 4.1.3.7
   Citrate + CoA + H+ ⇌ Acetyl-CoA + H2O + Oxaloacetate  (cytosol)
   Genes: 703612.3.2645.peg or 703612.3.2916.peg
   MetaNetX MNXR1298

10. phosphoenolpyruvate carboxykinase, EC 4.1.1.49
   ATP + Oxaloacetate → ADP + CO2 + Phosphoenolpyruvate  (cytosol)
   Genes: 703612.3.2510_20.peg

11. succinate dehydrogenase, EC 1.3.5.2
   FAD + Succinate ⇌ FADH2 + Fumarate  (cytosol)
   Genes: BSU6633_RS09340 and BSU6633_RS09345 and BSU6633_RS09335
   MetaNetX MNXR82874

12. Fumarase, EC 4.2.1.2
   Fumarate + H2O ⇌ L-malate  (cytosol)
   Genes: 703612.3.1767_36.peg or 703612.3.3819_36.peg
   Rhea 12463; KEGG R01082; MetaNetX MNXR99705

13. malic enzyme (NAD), EC 1.1.1.38
   L-malate + NAD+ → CO2 + NADH + Pyruvate  (cytosol)
   Genes: BSU6633_RS07270 or BSU6633_RS10605
   MetaNetX MNXR3470

14. succinate dehyrdogenase, EC 1.3.99.1
   FADH2 + Ubiquinone-8 ⇌ FAD + Ubiquinol-8  (cytosol)
   Genes: (BSU6633_RS09335 and BSU6633_RS09340) or BSU6633_RS09345
   MetaNetX MNXR84240

15. succinate dehydrogenase (irreversible), EC 1.3.5.2
   Ubiquinone-8 + Succinate → Fumarate + Ubiquinol-8  (cytosol)
   Genes: 703612.3.2157_32.peg or 703612.3.2159_28.peg
   MetaNetX MNXR69008

16. succinate dehydrogenase (irreversible) (menaquinone8)
   Menaquinone 8 + Succinate → Fumarate + Menaquinol 8  (cytosol)
   Genes: 703612.3.2157_32.peg or 703612.3.2159_28.peg

17. succinyl-CoA synthetase (ADP-forming), EC 6.2.1.5
   ATP + CoA + Succinate ⇌ ADP + phosphate + Succinyl-CoA  (cytosol)
   Genes: 703612.3.1371_21.peg or 703612.3.1372_20.peg
   MetaNetX MNXR4958

18. succinyl-CoA:enzyme N6-(dihydrolipoyl)lysine S-succinyltransferase, irreversible
   dihydrolipoamide + Succinyl-CoA → S-Succinyldihydrolipoamide + CoA  (cytosol)
   Genes: 703612.3.1020_11.peg or 703612.3.1021_12.peg

Genes: 703612.3.1020_11.peg, 703612.3.1021_12.peg, BSU6633_RS12195, 703612.3.1767_36.peg, 703612.3.3819_36.peg, 703612.3.2646_7.peg, 703612.3.2647_38.peg, BSU6633_RS07270, BSU6633_RS10605, 703612.3.2645.peg, 703612.3.2916.peg, 703612.3.2510_20.peg, BSU6633_RS09340, BSU6633_RS09345, BSU6633_RS09335, 703612.3.2157_32.peg, 703612.3.2159_28.peg, 703612.3.1371_21.peg, 703612.3.1372_20.peg